Organism: Micromonospora jinlongensis. Proteins placed by automatic annotation (unreviewed entries).

Sub-pathway: L-serine from 3-phospho-D-glycerate
Step 1 of 3: phosphoglycerate dehydrogenase (EC 1.1.1.95); 2-oxoglutarate reductase (EC 1.1.1.399). Genes: HNR22_005112 (A0A7Z0BGX3)
  (2R)-3-phosphoglycerate + NAD(+) = 3-phosphooxypyruvate + NADH + H(+) [RHEA:12641]
  (R)-2-hydroxyglutarate + NAD(+) = 2-oxoglutarate + NADH + H(+) [RHEA:49612]
Step 2 of 3: phosphoserine transaminase (EC 2.6.1.52). Genes: HNR22_004336 (A0A7Z0BGW9)
  O-phospho-L-serine + 2-oxoglutarate = 3-phosphooxypyruvate + L-glutamate [RHEA:14329]
  4-(phosphooxy)-L-threonine + 2-oxoglutarate = (R)-3-hydroxy-2-oxo-4-phosphooxybutanoate + L-glutamate [RHEA:16573]

Pathway: L-serine biosynthesis (amino-acid biosynthesis) in Micromonospora jinlongensis.
